RNA degradation - Shewanella decolorationis
KEGG pathway sdeo03018
Organism: Shewanella decolorationis (Prokaryotes > Bacteria > other Gammaproteobacteria > Shewanella)
The steps and any description are KEGG's general ones. This genome's genes are matched to them by orthology.
Class: Genetic Information Processing > Folding, sorting and degradation

[Genes]
- rppH (D0436_16125): RNA pyrophosphohydrolase [K08311; EC 3.6.1.-]
- rne (D0436_13695): ribonuclease E [K08300; EC 3.1.26.12]
- rhlB (D0436_02905): ATP-dependent RNA helicase RhlB [K03732; EC 5.6.2.7]
- eno (D0436_16650): phosphopyruvate hydratase [K01689; EC 4.2.1.11]
- pnp (D0436_06695): polyribonucleotide nucleotidyltransferase [K00962; EC 2.7.7.8]
- D0436_05515: DEAD/DEAH box helicase [K11927; EC 5.6.2.7]
- D0436_06980: DEAD/DEAH box helicase [K11927; EC 5.6.2.7]
- D0436_08155: DEAD/DEAH box helicase [K11927; EC 5.6.2.7]
- D0436_12650: DEAD/DEAH box helicase [K11927; EC 5.6.2.7]
- D0436_15500: DEAD/DEAH box helicase [K11927; EC 5.6.2.7]
- D0436_15845: DEAD/DEAH box helicase [K11927; EC 5.6.2.7]
- rnr (D0436_04900): ribonuclease R [K12573; EC 3.1.13.1]
- D0436_19115: DEAD/DEAH box helicase [K05592; EC 5.6.2.7]
- D0436_10865: RecQ family ATP-dependent DNA helicase [K03654; EC 5.6.2.4]
- recQ (D0436_20215): DNA helicase RecQ [K03654; EC 5.6.2.4]
- rho (D0436_02895): transcription termination factor Rho [K03628]
- dnaK (D0436_06260): molecular chaperone DnaK [K04043]
- groL (D0436_19175): chaperonin GroEL [K04077; EC 5.6.1.7]
- hfq (D0436_03840): RNA chaperone Hfq [K03666]
- ppk1 (D0436_12845): polyphosphate kinase 1 [K00937; EC 2.7.4.1]
- D0436_18485: polynucleotide adenylyltransferase PcnB [K00970; EC 2.7.7.19]
